Organism: Secale cereale
Source: MapMan bin assignment (PLAZA 5.0)

Genes assigned to this bin (2):
- GWHGASIY007878
- GWHGASIY007903

MapMan bin: Photosynthesis > photophosphorylation > photosystem II > PS-II complex > oxygen-evolving center (OEC) extrinsic components > component OEC16/PsbQ
Identifier: 1.1.1.2.2.3
Parent bin: Photosynthesis > photophosphorylation > photosystem II > PS-II complex > oxygen-evolving center (OEC) extrinsic components
